Glycosylphosphatidylinositol-anchor biosynthesis in Streptomyces arboris

Class: Glycolipid biosynthesis. Proteins placed by automatic annotation (unreviewed entries).

Other members. Genes: F5983_26770 (A0A5N5EH46), F5983_09620 (A0A5N5EVI6)
